Reactive oxygen species (ROS) homeostasis

Organism: Coffea canephora
Source: Plant Reactome R-CCN-9607141

Inferred computationally, by protein orthology, from the curated rice pathway; names of forms and residue numbers follow that pathway's proteins.

Part of: Detoxification; Root angle formation: elongation and curvature response
Sub-pathways:
- Generation of superoxide radicals
- Removal of superoxide radicals

Members (sub-pathways included) (12): GSCOC_T00008102001, GSCOC_T00012962001, GSCOC_T00013746001, GSCOC_T00014108001, GSCOC_T00015327001, GSCOC_T00023633001, GSCOC_T00024113001, GSCOC_T00025892001, GSCOC_T00031536001, GSCOC_T00035465001, GSCOC_T00039055001, GSCOC_T00041513001
Oryza sativa Japonica Group genes: CPK13, CPK5, RBOHE, RBOHF